Protein homeostasis > ubiquitin-proteasome system > N-degron pathways > Pro/N-degron pathway > GID ubiquitination complex > ubiquitin-conjugating component GID3
Durio zibethinus, MapMan bin assignment (PLAZA 5.0)

Identifier: 19.2.1.3.1.3
Parent bin: Protein homeostasis > ubiquitin-proteasome system > N-degron pathways > Pro/N-degron pathway > GID ubiquitination complex

Genes assigned to this bin (6):
- Duzib084G0862
- Duzib205G1788
- Duzib084G1182
- Duzib068G0826
- Duzib205G0766
- Duzib138G0752
